Organism: Colletotrichum sidae. Proteins placed by automatic annotation (unreviewed entries).

Other members. Genes: XYR1 (C8034_v006839, A0A4R8T4E2)

Pathway: D-xylose degradation (carbohydrate metabolism) in Colletotrichum sidae.
